Endocytosis - Camellia sinensis (tea plant)
KEGG pathway csin04144
Organism: Camellia sinensis (tea plant) (Eukaryotes > Plants > Eudicots > Tea family)
Genes are placed on KEGG's reference pathway by orthology. The organism may not use every step.
Class: Cellular Processes > Transport and catabolism

Endocytosis is a mechanism for cells to remove ligands, nutrients, and plasma membrane (PM) proteins, and lipids from the cell surface, bringing them into the cell interior. Transmembrane proteins entering through clathrin-dependent endocytosis (CDE) have sequences in their cytoplasmic domains that bind to the APs (adaptor-related protein complexes) and enable their rapid removal from the PM. In addition to APs and clathrin, there are numerous accessory proteins including dynamin. Depending on the various proteins that enter the endosome membrane, these cargoes are sorted to distinct destinations. Some cargoes, such as nutrient receptors, are recycled back to the PM. Ubiquitylated membrane proteins, such as activated growth-factor receptors, are sorted into intraluminal vesicles and eventually end up in the lysosome lumen via multivesicular endosomes (MVEs). There are distinct mechanisms of clathrin-independent endocytosis (CIE) depending upon the cargo and the cell type.

[Interactions and regulation (reference wiring, genes placed by orthology)]
- 114263151 [CHMP5] binds 114305671 [VPS4]/114321500 [VPS4].

[Genes]
- 114265201: phosphatidylinositol 4-phosphate 5-kinase 1-like isoform X1 [K00889; EC 2.7.1.68]
- 114280860: phosphatidylinositol 4-phosphate 5-kinase 8-like [K00889; EC 2.7.1.68]
- 114290014: phosphatidylinositol 4-phosphate 5-kinase 6-like [K00889; EC 2.7.1.68]
- 114295446: phosphatidylinositol 4-phosphate 5-kinase 9-like [K00889; EC 2.7.1.68]
- 114301093: phosphatidylinositol 4-phosphate 5-kinase 9-like [K00889; EC 2.7.1.68]
- 114302013: phosphatidylinositol 4-phosphate 5-kinase 1-like isoform X1 [K00889; EC 2.7.1.68]
- 114306801: phosphatidylinositol 4-phosphate 5-kinase 8-like [K00889; EC 2.7.1.68]
- PIPK11 (114321545): phosphatidylinositol 4-phosphate 5-kinase 1-like isoform X1 [K00889; EC 2.7.1.68]
- 114323911: phosphatidylinositol 4-phosphate 5-kinase 4-like isoform X1 [K00889; EC 2.7.1.68]
- 114260536: phospholipase D delta-like [K01115; EC 3.1.4.4]
- 114262817: phospholipase D delta-like [K01115; EC 3.1.4.4]
- 114263591: LOW QUALITY PROTEIN: phospholipase D zeta 1-like [K01115; EC 3.1.4.4]
- 114264043: phospholipase D beta 1-like [K01115; EC 3.1.4.4]
- 114271218: phospholipase D gamma 1-like [K01115; EC 3.1.4.4]
- 114273557: phospholipase D gamma 1-like [K01115; EC 3.1.4.4]
- 114273855: phospholipase D alpha 1-like [K01115; EC 3.1.4.4]
- 114274759: phospholipase D alpha 1 [K01115; EC 3.1.4.4]
- 114277366: phospholipase D delta-like isoform X1 [K01115; EC 3.1.4.4]
- 114285002: phospholipase D zeta 1-like isoform X1 [K01115; EC 3.1.4.4]
- 114289085: phospholipase D alpha 1-like [K01115; EC 3.1.4.4]
- 114289086: phospholipase D alpha 1-like isoform X1 [K01115; EC 3.1.4.4]
- 114289091: phospholipase D alpha 1-like isoform X1 [K01115; EC 3.1.4.4]
- 114306314: phospholipase D zeta 1-like [K01115; EC 3.1.4.4]
- PLDEPSILON (114309749): phospholipase D alpha 4 [K01115; EC 3.1.4.4]
- 114317218: phospholipase D zeta 1-like isoform X1 [K01115; EC 3.1.4.4]
- 114319039: phospholipase D delta-like isoform X1 [K01115; EC 3.1.4.4]
- 114320678: phospholipase D delta-like isoform X1 [K01115; EC 3.1.4.4]
- 114290611: dynamin-2A-like [K01528; EC 3.6.5.5]
- ADL6 (114309714): dynamin-2A [K01528; EC 3.6.5.5]
- 114255897: heat shock cognate 70 kDa protein 2-like [K03283]
- 114262083: stromal 70 kDa heat shock-related protein, chloroplastic-like [K03283]
- 114264220: stromal 70 kDa heat shock-related protein, chloroplastic [K03283]
- 114269599: heat shock cognate 70 kDa protein 2 [K03283]
- 114270467: heat shock cognate 70 kDa protein 2-like [K03283]
- 114277576: heat shock cognate 70 kDa protein-like [K03283]
- 114277578: heat shock cognate 70 kDa protein 2-like [K03283]
- 114283267: heat shock 70 kDa protein [K03283]
- 114294116: heat shock cognate 70 kDa protein 2-like [K03283]
- 114296234: heat shock cognate 70 kDa protein 2-like [K03283]
- 114297384: probable mediator of RNA polymerase II transcription subunit 37e [K03283]
- 114308304: heat shock 70 kDa protein-like [K03283]
- 114291960: clathrin heavy chain [K04646]
- 114292676: clathrin heavy chain [K04646]
- 114320614: clathrin heavy chain [K04646]
- CRK (114292802): actin related protein 2/3 complex, subunit 5 [K05754]
- 114292168: actin related protein 2/3 complex, subunit 4 [K05755]
- ARPC3 (114284433): actin related protein 2/3 complex, subunit 3 [K05756]
- 114275505: actin related protein 2/3 complex, subunit 1A/1B [K05757]
- ARPC2B (114269028): actin related protein 2/3 complex, subunit 2 [K05758]
- DIS2 (114309297): actin related protein 2/3 complex, subunit 2 [K05758]
- 114259432: Ras-related protein Rab-5A [K07887]
- 114265869: Ras-related protein Rab-5A [K07887]
- ARA6 (114267565): Ras-related protein Rab-5A [K07887]
- 114294841: Ras-related protein Rab-5A [K07887]
- 114298374: Ras-related protein Rab-5A [K07887]
- 114308643: Ras-related protein Rab-5A [K07887]
- 114322619: Ras-related protein Rab-5A [K07887]
- 114256984: Ras-related protein Rab-7A [K07897; EC 3.6.5.2]
- 114264491: Ras-related protein Rab-7A [K07897; EC 3.6.5.2]
- 114274283: Ras-related protein Rab-7A [K07897; EC 3.6.5.2]
- 114275343: Ras-related protein Rab-7A [K07897; EC 3.6.5.2]
- 114285903: Ras-related protein Rab-7A [K07897; EC 3.6.5.2]
- 114288825: Ras-related protein Rab-7A [K07897; EC 3.6.5.2]
- 114293566: Ras-related protein Rab-7A [K07897; EC 3.6.5.2]
- 114300940: Ras-related protein Rab-7A [K07897; EC 3.6.5.2]
- 114303735: Ras-related protein Rab-7A [K07897; EC 3.6.5.2]
- 114308484: Ras-related protein Rab-7A [K07897; EC 3.6.5.2]
- 114316956: Ras-related protein Rab-7A [K07897; EC 3.6.5.2]
- 114294366: ras-related protein RABE1c isoform X1 [K07901]
- 114275009: ras-related protein RABA1d [K07904]
- 114296582: ras-related protein Rab2BV-like isoform X1 [K07904]
- 114296583: ras-related protein Rab2BV-like [K07904]
- 114317390: ras-related protein RABA2a isoform X1 [K07904]
- 114284628: ADP-ribosylation factor 6-like [K07937]
- 114298554: ADP-ribosylation factor 1-like [K07937]
- 114299221: ADP-ribosylation factor 2-like [K07937]
- 114299844: ADP-ribosylation factor [K07937]
- CPA (114269598): F-actin-capping protein subunit alpha [K10364]
- 114261808: F-actin-capping protein subunit beta [K10365]
- 114265305: F-actin-capping protein subunit beta [K10365]
- 114272925: F-actin-capping protein subunit beta [K10365]
- 114300939: F-actin-capping protein subunit beta [K10365]
- 114308523: AP-2 complex subunit mu [K11826]
- 114275817: AP-2 complex subunit sigma-1 [K11827]
- AMSH3 (114269401): AMSH-like ubiquitin thioesterase 3 [K11866; EC 3.4.19.12]
- AMSH2 (114297008): AMSH-like ubiquitin thioesterase 2 isoform X1 [K11866; EC 3.4.19.12]
- AMSH1 (114311813): AMSH-like ubiquitin thioesterase 1 [K11866; EC 3.4.19.12]
- ELC (114289975): protein ELC-like [K12183]
- 114320125: protein ELC-like [K12183]
- 114260835: ESCRT-I complex subunit VPS28 [K12184]
- VPS37-1 (114271848): vacuolar protein-sorting-associated protein 37 homolog 1-like [K12185]
- VPS22 (114297296): ESCRT-II complex subunit VPS22 [K12188]
- 114302289: ESCRT-II complex subunit VPS36 [K12190]
- 114256723: charged multivesicular body protein 6 [K12195]
- 114305671: protein SUPPRESSOR OF K(+) TRANSPORT GROWTH DEFECT 1 isoform X1 [K12196]
- 114321500: protein SUPPRESSOR OF K(+) TRANSPORT GROWTH DEFECT 1-like isoform X1 [K12196]
- 114263151: uncharacterized protein LOC114263151 isoform X1 [K12198]
- 114262746: clathrin interactor EPSIN 1-like [K12471]
- 114272749: epsin-2 [K12471]
- 114305342: clathrin interactor EPSIN 3 isoform X1 [K12471]
- VPS45 (114292512): vacuolar protein sorting-associated protein 45 [K12479]
- 114257866: EH domain-containing protein 1 isoform X1 [K12483]
- 114290021: probable ADP-ribosylation factor GTPase-activating protein AGD11 isoform X1 [K12486]
- 114312296: ADP-ribosylation factor GTPase-activating protein AGD5-like isoform X1 [K12486]
- 114275095: ADP-ribosylation factor GTPase-activating protein AGD3-like isoform X1 [K12489]
- 114296327: ADP-ribosylation factor GTPase-activating protein AGD4-like isoform X1 [K12489]
- 114288687: charged multivesicular body protein 7 [K15053]
- 114285205: actin-related protein 2 [K17260]
- ARP2 (114288971): actin-related protein 2 [K17260]
- 114307924: LOW QUALITY PROTEIN: brefeldin A-inhibited guanine nucleotide-exchange protein 2-like [K18442]
- GNL2 (114282320): ARF guanine-nucleotide exchange factor GNL2 [K18443]
- MAG1 (114296366): vacuolar protein sorting-associated protein 29 [K18467]
- 114262279: actin-related protein 3 [K18584]
- 114306769: actin-related protein 3 [K18584]
- 114324128: maspardin [K19367]
